Organism: Cetobacterium somerae ATCC BAA-474. Proteins placed by automatic annotation (unreviewed entries).

Sub-pathway: FMN from riboflavin (ATP route)
Step 1 of 1: riboflavin kinase (EC 2.7.1.26); FAD synthase (EC 2.7.7.2). Genes: HMPREF0202_02629 (U7V453)
  riboflavin + ATP = FMN + ADP + H(+) [RHEA:14357]
  FMN + ATP + H(+) = FAD + diphosphate [RHEA:17237]

Pathway: FMN biosynthesis (cofactor biosynthesis) in Cetobacterium somerae ATCC BAA-474.
